XMP biosynthesis via de novo pathway in Pseudomonas kairouanensis

Class: Purine metabolism. Proteins placed by automatic annotation (unreviewed entries).

Sub-pathway: XMP from IMP
Step 1 of 1: IMP dehydrogenase (EC 1.1.1.205). Genes: guaB (DYL59_22780, A0A4Z0AIR3)
  IMP + NAD(+) + H2O = XMP + NADH + H(+) [RHEA:11708]
